Terpenoid backbone biosynthesis - Stakelama tenebrarum
KEGG pathway spzr00900
Organism: Stakelama tenebrarum (Prokaryotes > Bacteria > Alphaproteobacteria > Stakelama)
Derived from the reference map by orthology, which does not show that the pathway is active here.
Class: Metabolism > Metabolism of terpenoids and polyketides

Terpenoids, also known as isoprenoids, are a large class of natural products consisting of isoprene (C5) units. There are two biosynthetic pathways, the mevalonate pathway and the non-mevalonate pathway or the MEP/DOXP pathway, for the terpenoid building blocks: isopentenyl diphosphate (IPP) and dimethylallyl diphosphate (DMAPP). The action of prenyltransferases then generates higher-order building blocks: geranyl diphosphate (GPP), farsenyl diphosphate (FPP), and geranylgeranyl diphosphate (GGPP), which are the precursors of monoterpenoids (C10), sesquiterpenoids (C15), and diterpenoids (C20), respectively. Condensation of these building blocks gives rise to the precursors of sterols (C30) and carotenoids (C40). The MEP/DOXP pathway is absent in higher animals and fungi, but in green plants the MEP/DOXP and mevalonate pathways co-exist in separate cellular compartments. The MEP/DOXP pathway, operating in the plastids, is responsible for the formation of essential oil monoterpenes and linalyl acetate, some sesquiterpenes, diterpenes, and carotenoids and phytol. The mevalonate pathway, operating in the cytosol, gives rise to triterpenes, sterols, and most sesquiterpenes.

## C5 isoprenoid biosynthesis, non-mevalonate pathway (module M00096, partly present)
(1) D-Glyceraldehyde 3-phosphate + Pyruvate <=> 1-Deoxy-D-xylulose 5-phosphate. Pyruvate + D-Glyceraldehyde 3-phosphate <=> 1-Deoxy-D-xylulose 5-phosphate + CO2 (R05636, EC 2.2.1.7). Catalysed by 1-deoxy-D-xylulose-5-phosphate synthase: dxs (G5C33_07295).
(2) 1-Deoxy-D-xylulose 5-phosphate => 2-C-Methyl-D-erythritol 4-phosphate. 2-C-Methyl-D-erythritol 4-phosphate + NADP+ <=> 1-Deoxy-D-xylulose 5-phosphate + NADPH + H+ (R05688, EC 1.1.1.267). Catalysed by 1-deoxy-D-xylulose-5-phosphate reductoisomerase: G5C33_11180.
(3) 2-C-Methyl-D-erythritol 4-phosphate => 4-(Cytidine 5'-diphospho)-2-C-methyl-D-erythritol. 2-C-Methyl-D-erythritol 4-phosphate + CTP <=> 4-(Cytidine 5'-diphospho)-2-C-methyl-D-erythritol + Diphosphate (R05633, EC 2.7.7.60). Catalysed by 2-C-methyl-D-erythritol 4-phosphate cytidylyltransferase / 2-C-methyl-D-erythritol 2,4-cyclodiphosphate synthase: G5C33_11305.
(4) 4-(Cytidine 5'-diphospho)-2-C-methyl-D-erythritol => 2-Phospho-4-(cytidine 5'-diphospho)-2-C-methyl-D-erythritol. 4-(Cytidine 5'-diphospho)-2-C-methyl-D-erythritol + ATP <=> 2-Phospho-4-(cytidine 5'-diphospho)-2-C-methyl-D-erythritol + ADP (R05634, EC 2.7.1.148). Catalysed by 4-diphosphocytidyl-2-C-methyl-D-erythritol kinase: G5C33_11515.
(5) 2-Phospho-4-(cytidine 5'-diphospho)-2-C-methyl-D-erythritol => 2-C-Methyl-D-erythritol 2,4-cyclodiphosphate. 2-Phospho-4-(cytidine 5'-diphospho)-2-C-methyl-D-erythritol <=> 2-C-Methyl-D-erythritol 2,4-cyclodiphosphate + CMP (R05637, EC 4.6.1.12). Catalysed by 2-C-methyl-D-erythritol 4-phosphate cytidylyltransferase / 2-C-methyl-D-erythritol 2,4-cyclodiphosphate synthase: G5C33_11305.
(6) 2-C-Methyl-D-erythritol 2,4-cyclodiphosphate => 1-Hydroxy-2-methyl-2-butenyl 4-diphosphate. 2-C-Methyl-D-erythritol 2,4-cyclodiphosphate + 2 Reduced ferredoxin <=> 1-Hydroxy-2-methyl-2-butenyl 4-diphosphate + H2O + 2 Oxidized ferredoxin (R08689, EC 1.17.7.1). Catalysed by (E)-4-hydroxy-3-methylbut-2-enyl-diphosphate synthase: ispG (G5C33_17320). Alternatively: 1-Hydroxy-2-methyl-2-butenyl 4-diphosphate + H2O + Oxidized flavodoxin <=> 2-C-Methyl-D-erythritol 2,4-cyclodiphosphate + Reduced flavodoxin (R10859, EC 1.17.7.3). Catalysed by (E)-4-hydroxy-3-methylbut-2-enyl-diphosphate synthase: ispG.
(7) 1-Hydroxy-2-methyl-2-butenyl 4-diphosphate => Isopentenyl diphosphate. 1-Hydroxy-2-methyl-2-butenyl 4-diphosphate + 2 Reduced ferredoxin + 2 H+ <=> Isopentenyl diphosphate + 2 Oxidized ferredoxin + H2O (R05884, EC 1.17.7.4). Catalysed by 4-hydroxy-3-methylbut-2-en-1-yl diphosphate reductase: ispH (G5C33_04695).
(8) Isopentenyl diphosphate <=> Dimethylallyl diphosphate. Reaction R01123. No gene is listed for this step.

## C10-C20 isoprenoid biosynthesis, bacteria (module M00364, partly present)
(1) Dimethylallyl diphosphate + Isopentenyl diphosphate => Geranyl diphosphate. Dimethylallyl diphosphate + Isopentenyl diphosphate <=> Diphosphate + Geranyl diphosphate (R01658, EC 2.5.1.1). Catalysed by farnesyl diphosphate synthase: G5C33_15960.
(2) Geranyl diphosphate + Isopentenyl diphosphate => trans,trans-Farnesyl diphosphate. Geranyl diphosphate + Isopentenyl diphosphate <=> Diphosphate + trans,trans-Farnesyl diphosphate (R02003, EC 2.5.1.10). Catalysed by farnesyl diphosphate synthase: G5C33_15960.
(3) trans,trans-Farnesyl diphosphate + Isopentenyl diphosphate => Geranylgeranyl diphosphate. Reaction R02061. No gene is listed for this step.

## Further reactions
Acetyl-CoA <=> Acetoacetyl-CoA. 2 Acetyl-CoA <=> CoA + Acetoacetyl-CoA (R00238, EC 2.3.1.16, 2.3.1.9). Catalysed by acetyl-CoA C-acetyltransferase: G5C33_05180, G5C33_10380, G5C33_10565, G5C33_13615, G5C33_15525, G5C33_17065.
1-Hydroxy-2-methyl-2-butenyl 4-diphosphate => Dimethylallyl diphosphate. Dimethylallyl diphosphate + 2 Oxidized ferredoxin + H2O <=> 1-Hydroxy-2-methyl-2-butenyl 4-diphosphate + 2 Reduced ferredoxin + 2 H+ (R08210, EC 1.17.7.4). Catalysed by 4-hydroxy-3-methylbut-2-en-1-yl diphosphate reductase: ispH.
trans,trans-Farnesyl diphosphate => di-trans,poly-cis-Undecaprenyl diphosphate. trans,trans-Farnesyl diphosphate + 8 Isopentenyl diphosphate <=> di-trans,poly-cis-Undecaprenyl diphosphate + 8 Diphosphate (R06447, EC 2.5.1.31). Catalysed by undecaprenyl diphosphate synthase: G5C33_11170.
trans,trans-Farnesyl diphosphate => all-trans-Octaprenyl diphosphate. trans,trans-Farnesyl diphosphate + 5 Isopentenyl diphosphate <=> all-trans-Octaprenyl diphosphate + 5 Diphosphate (R09248, EC 2.5.1.90). Catalysed by octaprenyl-diphosphate synthase: G5C33_02850.
